Dimethylallyl diphosphate biosynthesis in Thermosediminibacter litoriperuensis

Class: Isoprenoid biosynthesis. Proteins placed by automatic annotation (unreviewed entries).

Sub-pathway: dimethylallyl diphosphate from (2E)-4-hydroxy-3-methylbutenyl diphosphate
Step 1 of 1: 4-hydroxy-3-methylbut-2-enyl diphosphate reductase (EC 1.17.7.4). Genes: ispH (LZ11_00027, A0A5S5AYT1)
  dimethylallyl diphosphate + 2 oxidized [2Fe-2S]-[ferredoxin] + H2O = (2E)-4-hydroxy-3-methylbut-2-enyl diphosphate + 2 reduced [2Fe-2S]-[ferredoxin] + 2 H(+) [RHEA:24825]
  isopentenyl diphosphate + 2 oxidized [2Fe-2S]-[ferredoxin] + H2O = (2E)-4-hydroxy-3-methylbut-2-enyl diphosphate + 2 reduced [2Fe-2S]-[ferredoxin] + 2 H(+) [RHEA:24488]
